Organism: Prunus persica
Source: PpersicaCyc enzyme list, placed on PMN pathways by enzyme name (computationally predicted pathway/genome database)

Reactions in order:
1. L-cysteine + hydrogen cyanide => hydrogen sulfide + 3-cyano-L-alanine + H+ (EC 4.4.1.9)
   enzyme: beta-cyanoalanine synthase, encoded by Prupe.2G172800
2. H+ + 2 H2O + 3-cyano-L-alanine => ammonium + L-aspartate (EC 3.5.5.4)
   enzyme: beta-cyano-L-alanine nitrilase, encoded by Prupe.6G137600, Prupe.7G100200
3. H+ + H2O + 3-cyano-L-alanine <=> L-asparagine (EC 4.2.1.65)
   enzyme: beta-cyano-L-alanine hydratase, encoded by Prupe.6G137600, Prupe.7G100200
   follows step 1

Genes (3): Prupe.2G172800, Prupe.6G137600, Prupe.7G100200

This is the pathway cyanide detoxification I

Identifier: ASPSYNII-PWY
Synonyms: asparagine biosynthesis II; β-cyanoalanine biosynthesis; cyanide detoxification
Pathway class: Degradation/Utilization/Assimilation - Other; L-asparagine Biosynthesis; Cyanide Detoxification
Linked pathways: hydrogen cyanide -> cyanide degradation
Evidence in the reference record: computational, curator inference
References: PMID 16786295, 11060302, 10889265

Summary (from the reference record of this pathway):
Since the early 1960s, studies have shown that C-14 labelled hydrocyanic acid can be incorporated to asparagine in the seedlings of an array of plants, including sorghum, barley, pea, flax, and soybean [PMID 4798760]. Enzymes that catalyze the two sequential reactions, β-cyanoalanine synthase and β-cyanoalanine hydrolase have been isolated and their enzyme activities have been confirmed in Arabidopsis and other higher plants[PMID 4627358, 11060302, 1055433, 10845460, 10889265]. However the significance of this pathway in asparagine biosynthesis is still not clear. It is argued that it may only serve a role in cyanide detoxification[PMID 4627358, 11060302]. Cyanide is toxic to all living cells. It is a by-product of ethylene biosynthesis in plants (see ethylene biosynthesis I (plants)) and is detoxified to β-cyanoalanine, a non-protein amino acid. β-cyanoalanine is wide-spread in higher plants and is neurotoxic to many animals. It can serve as a plant defense molecule against predators. In many plants, β-cyanoalanine can be further metabolized to asparagine and aspartate[PMID 11060302]. In addition to be a byproduct of ethylene biosynthesis, cyanide is also released from cyanogenic plants, as a defense mechanism (see linamarin degradation).
